A KEGG organism pathway
Organism: Bacillus caldolyticus (Prokaryotes > Bacteria > Bacilli > Geobacillus)
The steps and any description are KEGG's general ones. This genome's genes are matched to them by orthology.

Reaction sequence 1 (genes listed for only part of it)
1) D-Glyceraldehyde 3-phosphate + Pyruvate <=> 1-Deoxy-D-xylulose 5-phosphate. Pyruvate + D-Glyceraldehyde 3-phosphate <=> 1-Deoxy-D-xylulose 5-phosphate + CO2 (R05636, EC 2.2.1.7). Catalysed by 1-deoxy-D-xylulose-5-phosphate synthase: CWI35_16455.
2) 1-Deoxy-D-xylulose 5-phosphate => 2-C-Methyl-D-erythritol 4-phosphate. 2-C-Methyl-D-erythritol 4-phosphate + NADP+ <=> 1-Deoxy-D-xylulose 5-phosphate + NADPH + H+ (R05688, EC 1.1.1.267). Catalysed by 1-deoxy-D-xylulose-5-phosphate reductoisomerase: CWI35_03970.
3) 2-C-Methyl-D-erythritol 4-phosphate => 4-(Cytidine 5'-diphospho)-2-C-methyl-D-erythritol. 2-C-Methyl-D-erythritol 4-phosphate + CTP <=> 4-(Cytidine 5'-diphospho)-2-C-methyl-D-erythritol + Diphosphate (R05633, EC 2.7.7.60). Catalysed by 2-C-methyl-D-erythritol 4-phosphate cytidylyltransferase: CWI35_10005.
4) 4-(Cytidine 5'-diphospho)-2-C-methyl-D-erythritol => 2-Phospho-4-(cytidine 5'-diphospho)-2-C-methyl-D-erythritol. 4-(Cytidine 5'-diphospho)-2-C-methyl-D-erythritol + ATP <=> 2-Phospho-4-(cytidine 5'-diphospho)-2-C-methyl-D-erythritol + ADP (R05634, EC 2.7.1.148). Catalysed by 4-diphosphocytidyl-2-C-methyl-D-erythritol kinase: CWI35_10295.
5) 2-Phospho-4-(cytidine 5'-diphospho)-2-C-methyl-D-erythritol => 2-C-Methyl-D-erythritol 2,4-cyclodiphosphate. 2-Phospho-4-(cytidine 5'-diphospho)-2-C-methyl-D-erythritol <=> 2-C-Methyl-D-erythritol 2,4-cyclodiphosphate + CMP (R05637, EC 4.6.1.12). Catalysed by 2-C-methyl-D-erythritol 2,4-cyclodiphosphate synthase: CWI35_10000.
6) 2-C-Methyl-D-erythritol 2,4-cyclodiphosphate => 1-Hydroxy-2-methyl-2-butenyl 4-diphosphate. 2-C-Methyl-D-erythritol 2,4-cyclodiphosphate + 2 Reduced ferredoxin <=> 1-Hydroxy-2-methyl-2-butenyl 4-diphosphate + H2O + 2 Oxidized ferredoxin (R08689, EC 1.17.7.1). Catalysed by (E)-4-hydroxy-3-methylbut-2-enyl-diphosphate synthase: CWI35_16070. Alternatively: 1-Hydroxy-2-methyl-2-butenyl 4-diphosphate + H2O + Oxidized flavodoxin <=> 2-C-Methyl-D-erythritol 2,4-cyclodiphosphate + Reduced flavodoxin (R10859, EC 1.17.7.3). Catalysed by (E)-4-hydroxy-3-methylbut-2-enyl-diphosphate synthase: CWI35_16070.
7) 1-Hydroxy-2-methyl-2-butenyl 4-diphosphate => Isopentenyl diphosphate. 1-Hydroxy-2-methyl-2-butenyl 4-diphosphate + 2 Reduced ferredoxin + 2 H+ <=> Isopentenyl diphosphate + 2 Oxidized ferredoxin + H2O (R05884, EC 1.17.7.4). Catalysed by 4-hydroxy-3-methylbut-2-en-1-yl diphosphate reductase: CWI35_16010.
8) Isopentenyl diphosphate <=> Dimethylallyl diphosphate. Reaction R01123. No gene is listed for this step.

Reaction sequence 2
1) Dimethylallyl diphosphate + Isopentenyl diphosphate => Geranyl diphosphate. Dimethylallyl diphosphate + Isopentenyl diphosphate <=> Diphosphate + Geranyl diphosphate (R01658, EC 2.5.1.1). Catalysed by geranylgeranyl diphosphate synthase, type II: CWI35_16450.
2) Geranyl diphosphate + Isopentenyl diphosphate => trans,trans-Farnesyl diphosphate. Geranyl diphosphate + Isopentenyl diphosphate <=> Diphosphate + trans,trans-Farnesyl diphosphate (R02003, EC 2.5.1.10). Catalysed by geranylgeranyl diphosphate synthase, type II: CWI35_16450.
3) trans,trans-Farnesyl diphosphate + Isopentenyl diphosphate => Geranylgeranyl diphosphate. trans,trans-Farnesyl diphosphate + Isopentenyl diphosphate <=> Diphosphate + Geranylgeranyl diphosphate (R02061, EC 2.5.1.29). Catalysed by geranylgeranyl diphosphate synthase, type II: CWI35_16450.

Further reactions
- Acetyl-CoA <=> Acetoacetyl-CoA. 2 Acetyl-CoA <=> CoA + Acetoacetyl-CoA (R00238, EC 2.3.1.9). Catalysed by acetyl-CoA C-acetyltransferase: CWI35_01805, CWI35_11045.
- 1-Hydroxy-2-methyl-2-butenyl 4-diphosphate => Dimethylallyl diphosphate. Dimethylallyl diphosphate + 2 Oxidized ferredoxin + H2O <=> 1-Hydroxy-2-methyl-2-butenyl 4-diphosphate + 2 Reduced ferredoxin + 2 H+ (R08210, EC 1.17.7.4). Catalysed by 4-hydroxy-3-methylbut-2-en-1-yl diphosphate reductase: CWI35_16010.
- trans,trans-Farnesyl diphosphate => di-trans,poly-cis-Undecaprenyl diphosphate. trans,trans-Farnesyl diphosphate + 8 Isopentenyl diphosphate <=> di-trans,poly-cis-Undecaprenyl diphosphate + 8 Diphosphate (R06447, EC 2.5.1.31). Catalysed by undecaprenyl diphosphate synthase: CWI35_03980.
- trans,trans-Farnesyl diphosphate => all-trans-Heptaprenyl diphosphate. trans,trans-Farnesyl diphosphate + 4 Isopentenyl diphosphate <=> all-trans-Heptaprenyl diphosphate + 4 Diphosphate (R09247, EC 2.5.1.30). Catalysed by heptaprenyl diphosphate synthase component 1: CWI35_17360; heptaprenyl diphosphate synthase component 2: hepT (CWI35_17370).

This pathway is Terpenoid backbone biosynthesis - Bacillus caldolyticus.
KEGG pathway bcal00900
Class: Metabolism > Metabolism of terpenoids and polyketides
